Protein ubiquitination in Williopsis jadinii

Class: Protein modification. Proteins placed by automatic annotation (unreviewed entries).

Other members. Genes: CYBJADRAFT_181359 (A0A0H5CGA6), CYBJADRAFT_132463 (A0A1E4RUJ5), CYBJADRAFT_132553 (A0A1E4RUP7), CYBJADRAFT_177913 (A0A1E4S031), CYBJADRAFT_167656 (A0A1E4S292), CYBJADRAFT_172409 (A0A1E4S4W3), CYBJADRAFT_166009 (A0A1E4S6U9), CYBJADRAFT_115300 (A0A1E4S7T2), CYBJADRAFT_117904 (A0A1E4S7Y7), CYBJADRAFT_165268 (A0A1E4S8L9), CYBJADRAFT_182390 (A0A1E4S9Z3), CYBJADRAFT_165645 (A0A1E4S9Z7)
